One subsystem of Roseitalea-porphyridii (paromita98/RECONSTRUCTION-OF-GENOME-SCALE-METABOLIC-MODEL), a genome-scale metabolic model of Roseitalea porphyridii: 17 reactions and 2 genes.

1. ATP:2'-deoxy-5-hydroxymethylcytidine-5'-diphosphate phosphotransferase, EC 2.7.4.6
   ATP + 2'-Deoxy-5-hydroxymethylcytidine-5'-diphosphate <=> ADP + 2'-Deoxy-5-hydroxymethylcytidine-5'-triphosphate  (cytosol)
   Genes: NZ_CP036532_1_1356073_1356492

2. ATP:UDP phosphotransferase, EC 2.7.4.6
   ATP + UDP <=> ADP + UTP  (cytosol)
   Genes: NZ_CP036532_1_1356073_1356492

3. ATP:GDP phosphotransferase, EC 2.7.4.6
   ATP + GDP <=> ADP + GTP  (cytosol)
   Genes: NZ_CP036532_1_1356073_1356492

4. ATP:nucleoside-diphosphate phosphotransferase, EC 2.7.4.6
   ATP + NDP <=> ADP + NTP  (cytosol)
   Genes: NZ_CP036532_1_1356073_1356492

5. ATP:CDP phosphotransferase, EC 2.7.4.6
   ATP + CDP <=> ADP + CTP  (cytosol)
   Genes: NZ_CP036532_1_1356073_1356492

6. ATP:IDP phosphotransferase, EC 2.7.4.6
   ATP + IDP <=> ADP + ITP  (cytosol)
   Genes: NZ_CP036532_1_1356073_1356492

7. ATP:dTDP phosphotransferase, EC 2.7.4.6
   ATP + dTDP <=> ADP + TTP  (cytosol)
   Genes: NZ_CP036532_1_1356073_1356492

8. ATP:dIDP phosphotransferase, EC 2.7.4.6
   ATP + dIDP <=> ADP + dITP  (cytosol)
   Genes: NZ_CP036532_1_1356073_1356492

9. ATP:dADP phosphotransferase, EC 2.7.4.6
   ATP + dADP <=> ADP + dATP  (cytosol)
   Genes: NZ_CP036532_1_1356073_1356492

10. ATP:dGDP phosphotransferase, EC 2.7.4.6
   ATP + dGDP <=> ADP + dGTP  (cytosol)
   Genes: NZ_CP036532_1_1356073_1356492

11. ATP:dCDP phosphotransferase, EC 2.7.4.6
   ATP + dCDP <=> ADP + dCTP  (cytosol)
   Genes: NZ_CP036532_1_1356073_1356492

12. ATP:dUDP phosphotransferase, EC 2.7.4.6
   ATP + dUDP <=> ADP + dUTP  (cytosol)
   Genes: NZ_CP036532_1_1356073_1356492

13. 2'-Deoxyadenosine 5'-diphosphate:oxidized-thioredoxin 2'-oxidoreductase, EC 1.17.4.1
   ADP + trdrd => H2O + dADP + trdox  (cytosol)
   Genes: NZ_CP036532_1_1651838_1648530

14. 2'-Deoxyribonucleoside diphosphate:oxidized-thioredoxin 2'-oxidoreductase, EC 1.17.4.1
   H2O + trdox + 2'-Deoxyribonucleoside diphosphate <=> trdrd + Ribonucleoside diphosphate  (cytosol)
   Genes: NZ_CP036532_1_1651838_1648530

15. 2'-Deoxyguanosine 5'-diphosphate:oxidized-thioredoxin 2'-oxidoreductase, EC 1.17.4.1
   GDP + trdrd => H2O + dGDP + trdox  (cytosol)
   Genes: NZ_CP036532_1_1651838_1648530

16. 2'-Deoxyuridine 5'-diphosphate:oxidized-thioredoxin 2'-oxidoreductase, EC 1.17.4.1
   UDP + trdrd => H2O + dUDP + trdox  (cytosol)
   Genes: NZ_CP036532_1_1651838_1648530

17. 2'-Deoxycytidine diphosphate:oxidized-thioredoxin 2'-oxidoreductase, EC 1.17.4.1
   CDP + trdrd => H2O + dCDP + trdox  (cytosol)
   Genes: NZ_CP036532_1_1651838_1648530

Subsystem: adenosine deoxyribonucleotides de novo biosynthesis